AMPK signaling pathway - Hipposideros armiger (great roundleaf bat)
KEGG pathway hai04152
Organism: Hipposideros armiger (great roundleaf bat) (Eukaryotes > Animals > Mammals > Chiroptera)
Derived from the reference map by orthology, which does not show that the pathway is active here.
Class: Environmental Information Processing > Signal transduction

Interactions and regulation (reference wiring, genes placed by orthology):
  Key: -> activation, -| inhibition, => induced expression, =| repressed expression, --- binding, -+- dissociation, ..> indirect effect, -/- lost interaction, ... state change.
  beta-D-Fructose 2,6-bisphosphate -> PFKL/PFKM/109372334 [pfkA]
  beta-D-Fructose 2,6-bisphosphate -| FBP2/FBP1
  HNF4A => G6PC2/G6PC3/G6PC1; PCK1/PCK2
  LEP -> LEPR
  MAP3K7 -> PRKAA2 group (PRKAA2, PRKAA1, PRKAB1, PRKAB2, PRKAG3, PRKAG2, PRKAG1) (phosphorylation)
  PRKAA2 group -| ELAVL1
  PRKAA2 group -> PFKFB1 group (PFKFB1, PFKFB2, PFKFB3, PFKFB4); EEF2K; PPARGC1A; MLYCD; the complex of TSC1 + TSC2 (phosphorylation)
  PRKAA2 group -| CRTC2; GYS2/GYS1; LIPE; HMGCR; ACACB; ACACA; MTOR/RPTOR/AKT1S1; TBC1D1; 109376431 [CFTR] (phosphorylation)
  PRKAA2 group -> CD36 (indirect effect)
  PRKAA2 group -| SREBF1 (indirect effect)
  CRTC2 => PCK1/PCK2; PPARGC1A
  EEF2K -| EEF2
  ELAVL1 -> CCND1; CCNA1/CCNA2
  PPARGC1A ... PPARGC1A
  PPARGC1A => SLC2A4
  TBC1D1 -| RAB2A group (RAB2A, RAB8A, RAB10, RAB11B, RAB14)
  RAB2A group -> SLC2A4
  SREBF1 => FASN; ACACA; SCD/SCD5
  the complex of TSC1 + TSC2 -| RHEB
  RHEB -> MTOR/RPTOR/AKT1S1
  MTOR/RPTOR/AKT1S1 -> RPS6KB1/RPS6KB2; PPARG
  MTOR/RPTOR/AKT1S1 -| EIF4EBP1; ULK1
  CREB1 group (CREB1, CREB3L4, CREB3L2, CREB3L3, CREB3L1, CREB3, CREB5) --- CRTC2
  ADIPOQ -> ADIPOR1/ADIPOR2
  ADIPOR1/ADIPOR2 -> Calcium cation (indirect effect)
  Calcium cation -> CAMKK2
  CAMKK2 -> PRKAA2 group (phosphorylation)
  ADRA1A -> PRKAA2 group (indirect effect)
  the complex of STRADA/STRADB + CAB39/CAB39L + STK11 -> PRKAA2 group (phosphorylation)
  NAD+ -> SIRT1
  FOXO1/FOXO3 ... FOXO1/FOXO3
  CIDEA -| PRKAA2 group
  Malonyl-CoA -| CPT1A/CPT1B/CPT1C
  IGF1 -> IGF1R
  IGF1R -> IRS1 group (IRS1, IRS2, IRS4, 109374927 [IRS3])
  IRS1 group -> PIK3CA group (PIK3CA, PIK3CD, PIK3CB, PIK3R3, PIK3R2, PIK3R1)
  PIK3CA group -> Phosphatidylinositol-3,4,5-trisphosphate
  Phosphatidylinositol-3,4,5-trisphosphate -> PDPK1
  PDPK1 -> AKT2 group (AKT2, AKT1, AKT3, 109385878 [AKT]) (phosphorylation)
  AKT2 group -| the complex of TSC1 + TSC2
  INS -> INSR
  INSR -> IRS1 group

Genes:
  HMGCR (109381933): 3-hydroxy-3-methylglutaryl-Coenzyme A reductase [K00021; EC 1.1.1.34]
  SCD (109379697): acyl-CoA desaturase isoform X1 [K00507; EC 1.14.19.1]
  SCD5 (109387925): stearoyl-CoA desaturase 5 [K00507; EC 1.14.19.1]
  FASN (109393056): fatty acid synthase [K00665; EC 2.3.1.85]
  GYS2 (109375142): glycogen [starch] synthase, liver [K00693; EC 2.4.1.11]
  GYS1 (109390996): glycogen [starch] synthase, muscle [K00693; EC 2.4.1.11]
  PFKL (109372105): ATP-dependent 6-phosphofructokinase, liver type [K00850; EC 2.7.1.11]
  109372334: ATP-dependent 6-phosphofructokinase, platelet type-like [K00850; EC 2.7.1.11]
  PFKM (109372520): ATP-dependent 6-phosphofructokinase, muscle type [K00850; EC 2.7.1.11]
  PIK3CA (109372681): phosphatidylinositol 4,5-bisphosphate 3-kinase catalytic subunit alpha isoform isoform X1 [K00922; EC 2.7.1.153]
  PIK3CD (109381238): phosphatidylinositol 4,5-bisphosphate 3-kinase catalytic subunit delta isoform [K00922; EC 2.7.1.153]
  PIK3CB (109394108): phosphatidylinositol 4,5-bisphosphate 3-kinase catalytic subunit beta isoform [K00922; EC 2.7.1.153]
  G6PC2 (109390294): glucose-6-phosphatase 2 isoform X1 [K01084; EC 3.1.3.9]
  G6PC3 (109394967): glucose-6-phosphatase 3 isoform X1 [K01084; EC 3.1.3.9]
  G6PC1 (109395716): glucose-6-phosphatase [K01084; EC 3.1.3.9]
  PFKFB3 (109383798): 6-phosphofructo-2-kinase/fructose-2, 6-bisphosphatase 3 isoform X1 [K01103; EC 2.7.1.105, 3.1.3.46]
  MLYCD (109378625): malonyl-CoA decarboxylase, mitochondrial [K01578; EC 4.1.1.9]
  PCK1 (109380001): phosphoenolpyruvate carboxykinase, cytosolic [GTP] [K01596; EC 4.1.1.32]
  PCK2 (109393663): phosphoenolpyruvate carboxykinase [GTP], mitochondrial [K01596; EC 4.1.1.32]
  ACACB (109386154): acetyl-CoA carboxylase 2 [K01946; EC 6.4.1.2, 6.3.4.14, 2.1.3.15]
  PIK3R3 (109373811): phosphatidylinositol 3-kinase regulatory subunit gamma isoform X1 [K02649]
  PIK3R2 (109382484): phosphatidylinositol 3-kinase regulatory subunit beta [K02649]
  PIK3R1 (109395865): phosphatidylinositol 3-kinase regulatory subunit alpha isoform X1 [K02649]
  EEF2 (109388557): LOW QUALITY PROTEIN: elongation factor 2 [K03234]
  PPP2R1A (109377484): serine/threonine-protein phosphatase 2A 65 kDa regulatory subunit A alpha isoform [K03456]
  PPP2R1B (109388695): serine/threonine-protein phosphatase 2A 65 kDa regulatory subunit A beta isoform isoform X1 [K03456]
  FBP2 (109396724): fructose-1,6-bisphosphatase isozyme 2 [K03841; EC 3.1.3.11]
  FBP1 (109396732): fructose-1,6-bisphosphatase 1 [K03841; EC 3.1.3.11]
  ADRA1A (109391742): alpha-1A adrenergic receptor isoform X1 [K04135]
  PPP2R2C (109374120): protein phosphatase 2, regulatory subunit B, gamma [K04354]
  PPP2R2D (109383556): serine/threonine-protein phosphatase 2A 55 kDa regulatory subunit B delta isoform isoform X1 [K04354]
  PPP2R2A (109391741): serine/threonine-protein phosphatase 2A 55 kDa regulatory subunit B alpha isoform [K04354]
  109392769: serine/threonine-protein phosphatase 2A 55 kDa regulatory subunit B beta isoform-like [K04354]
  PPP2CA (109382627): serine/threonine-protein phosphatase 2A catalytic subunit alpha isoform isoform X1 [K04382; EC 3.1.3.16]
  PPP2CB (109382969): serine/threonine-protein phosphatase 2A catalytic subunit beta isoform [K04382; EC 3.1.3.16]
  MAP3K7 (109389465): mitogen-activated protein kinase kinase kinase 7 isoform X1 [K04427; EC 2.7.11.25]
  AKT2 (109374859): RAC-beta serine/threonine-protein kinase [K04456; EC 2.7.11.1]
  AKT1 (109381083): RAC-alpha serine/threonine-protein kinase [K04456; EC 2.7.11.1]
  AKT3 (109385353): RAC-gamma serine/threonine-protein kinase isoform X1 [K04456; EC 2.7.11.1]
  109385878: RAC-beta serine/threonine-protein kinase-like isoform X1 [K04456; EC 2.7.11.1]
  CCND1 (109389297): G1/S-specific cyclin-D1 isoform X1 [K04503]
  INS (109395936): insulin [K04526]
  INSR (109396062): insulin receptor [K04527; EC 2.7.10.1]
  RPS6KB1 (109379764): ribosomal protein S6 kinase beta-1 isoform X1 [K04688; EC 2.7.11.1]
  RPS6KB2 (109384219): ribosomal protein S6 kinase beta-2 isoform X1 [K04688; EC 2.7.11.1]
  109376431: cystic fibrosis transmembrane conductance regulator [K05031; EC 5.6.1.6]
  LEPR (109384955): leptin receptor [K05062]
  IGF1R (109380372): insulin-like growth factor 1 receptor [K05087; EC 2.7.10.1]
  LEP (109384650): leptin isoform X1 [K05424]
  IGF1 (109387785): insulin-like growth factor I isoform X1 [K05459]
  CREB1 (109388316): cyclic AMP-responsive element-binding protein 1 isoform X1 [K05870]
  CD36 (109392891): platelet glycoprotein 4 [K06259]
  PDPK1 (109385875): 3-phosphoinositide-dependent protein kinase 1 [K06276; EC 2.7.11.1]
  CCNA1 (109388453): cyclin-A1 [K06627]
  CCNA2 (109396675): cyclin-A2 [K06627]
  IRS2 (109383948): LOW QUALITY PROTEIN: insulin receptor substrate 2 [K07187]
  LIPE (109374451): hormone-sensitive lipase isoform X1 [K07188; EC 3.1.1.79]
  SLC2A4 (109394684): solute carrier family 2, facilitated glucose transporter member 4 [K07191]
  SREBF1 (109390325): LOW QUALITY PROTEIN: sterol regulatory element-binding protein 1 [K07197]
  PRKAA2 (109374016): 5'-AMP-activated protein kinase catalytic subunit alpha-2 [K07198; EC 2.7.11.31]
  PRKAA1 (109376169): 5'-AMP-activated protein kinase catalytic subunit alpha-1 isoform X1 [K07198; EC 2.7.11.31]
  PRKAB1 (109386179): 5'-AMP-activated protein kinase subunit beta-1 isoform X1 [K07199]
  PRKAB2 (109389886): 5'-AMP-activated protein kinase subunit beta-2 isoform X1 [K07199]
  PRKAG3 (109380528): 5'-AMP-activated protein kinase subunit gamma-3 isoform X1 [K07200]
  PRKAG2 (109389657): 5'-AMP-activated protein kinase subunit gamma-2 isoform X1 [K07200]
  PRKAG1 (109393222): 5'-AMP-activated protein kinase subunit gamma-1 isoform X1 [K07200]
  FOXO1 (109387667): forkhead box protein O1 [K07201]
  PPARGC1A (109382707): peroxisome proliferator-activated receptor gamma coactivator 1-alpha isoform X1 [K07202]
  MTOR (109381262): serine/threonine-protein kinase mTOR [K07203; EC 2.7.11.1]
  RPTOR (109393012): regulatory-associated protein of mTOR [K07204]
  EIF4EBP1 (109393572): eukaryotic translation initiation factor 4E-binding protein 1 [K07205]
  TSC1 (109380979): hamartin isoform X1 [K07206]
  TSC2 (109385868): tuberin isoform X1 [K07207]
  RHEB (109389671): GTP-binding protein Rheb [K07208]
  HNF4A (109379964): hepatocyte nuclear factor 4-alpha isoform X1 [K07292]
  ADIPOQ (109396101): adiponectin [K07296]
  ADIPOR1 (109380474): adiponectin receptor [K07297]
  ADIPOR2 (109388969): adiponectin receptor [K07297]
  STK11 (109390619): serine/threonine-protein kinase STK11 isoform X1 [K07298; EC 2.7.11.1]
  CAMKK2 (109386090): calcium/calmodulin-dependent protein kinase kinase 2 isoform X1 [K07359; EC 2.7.11.17]
  RAB2A (109392563): ras-related protein Rab-2A [K07877]
  RAB14 (109385729): ras-related protein Rab-14 [K07881]
  RAB8A (109382492): ras-related protein Rab-8A isoform X1 [K07901]
  RAB10 (109383207): ras-related protein Rab-10 [K07903]
  RAB11B (109396105): ras-related protein Rab-11B [K07905]
  STRADA (109380269): STE20-related kinase adapter protein alpha isoform X1 [K08271]
  CAB39 (109374285): calcium binding protein 39 [K08272]
  CAB39L (109387146): calcium binding protein 39 [K08272]
  EEF2K (109386570): eukaryotic elongation factor 2 kinase isoform X1 [K08292; EC 2.7.11.20]
  PPARG (109384577): peroxisome proliferator-activated receptor gamma isoform X1 [K08530]
  CPT1A (109389301): carnitine O-palmitoyltransferase 1, liver isoform [K08765; EC 2.3.1.21]
  CREB5 (109381368): cyclic AMP-responsive element-binding protein 5 isoform X1 [K09047]
  CREB3L4 (109373471): cyclic AMP-responsive element-binding protein 3-like protein 4 isoform X1 [K09048]
  CREB3L2 (109388532): cyclic AMP-responsive element-binding protein 3-like protein 2 isoform X1 [K09048]
  CREB3L3 (109388636): cyclic AMP-responsive element-binding protein 3-like protein 3 isoform X1 [K09048]
  CREB3L1 (109390233): cyclic AMP-responsive element-binding protein 3-like protein 1 isoform X1 [K09048]
  CREB3 (109393756): cyclic AMP-responsive element-binding protein 3 [K09048]
  FOXO3 (109391421): forkhead box protein O3 [K09408]
  ACACA (109379747): acetyl-CoA carboxylase 1 [K11262; EC 6.4.1.2, 6.3.4.14, 2.1.3.15]
  SIRT1 (109371987): NAD-dependent protein deacetylase sirtuin-1 [K11411; EC 2.3.1.286]
  PPP2R3B (109375567): serine/threonine-protein phosphatase 2A regulatory subunit B'' subunit beta [K11583]
  PPP2R3C (109383886): serine/threonine-protein phosphatase 2A regulatory subunit B'' subunit gamma isoform X1 [K11583]
  PPP2R3A (109389233): serine/threonine-protein phosphatase 2A regulatory subunit B'' subunit alpha isoform X1 [K11583]
  PPP2R5E (109375911): serine/threonine-protein phosphatase 2A 56 kDa regulatory subunit epsilon isoform isoform X1 [K11584]
  PPP2R5A (109379146): serine/threonine-protein phosphatase 2A 56 kDa regulatory subunit alpha isoform [K11584]
  PPP2R5C (109381056): serine/threonine-protein phosphatase 2A 56 kDa regulatory subunit gamma isoform isoform X1 [K11584]
  PPP2R5D (109382865): serine/threonine-protein phosphatase 2A 56 kDa regulatory subunit delta isoform [K11584]
  PPP2R5B (109384306): serine/threonine-protein phosphatase 2A 56 kDa regulatory subunit beta isoform [K11584]
  ELAVL1 (109396086): ELAV-like protein 1 [K13088]
  IRS1 (109396328): insulin receptor substrate 1 [K16172]
  AKT1S1 (109391032): proline-rich AKT1 substrate 1 isoform X1 [K16184]
  CRTC2 (109373525): CREB-regulated transcription coactivator 2 isoform X1 [K16333]
  109374927: insulin receptor substrate 1-like [K17445]
  IRS4 (109393345): insulin receptor substrate 4 [K17446]
  STRADB (109379230): STE20-related kinase adapter protein beta isoform X1 [K17532]
  TBC1D1 (109379475): TBC1 domain family member 1 isoform X1 [K18341]
  PFKFB1 (109396962): 6-phosphofructo-2-kinase/fructose-2, 6-bisphosphatase 1 isoform X1 [K19028; EC 2.7.1.105, 3.1.3.46]
  PFKFB2 (109374507): 6-phosphofructo-2-kinase/fructose-2, 6-bisphosphatase 2 isoform X1 [K19029; EC 2.7.1.105, 3.1.3.46]
  PFKFB4 (109377502): 6-phosphofructo-2-kinase/fructose-2, 6-bisphosphatase 4 [K19030; EC 2.7.1.105, 3.1.3.46]
  CPT1B (109396636): carnitine O-palmitoyltransferase 1, muscle isoform [K19523; EC 2.3.1.21]
  CPT1C (109391119): carnitine O-palmitoyltransferase 1, brain isoform [K19524; EC 2.3.1.21]
  ULK1 (109396788): serine/threonine-protein kinase ULK1 [K21357; EC 2.7.11.1]
  CIDEA (109373563): cell death activator CIDE-A [K25893]
